Multi-process regulation > phosphatidylinositol and inositol phosphate system > biosynthesis > phosphatidylinositol kinase activities
Triticum aestivum, MapMan bin assignment (PLAZA 5.0)

Identifier: 27.5.1.4
Parent bin: Multi-process regulation > phosphatidylinositol and inositol phosphate system > biosynthesis
Child terms with annotated genes: Multi-process regulation > phosphatidylinositol and inositol phosphate system > biosynthesis > phosphatidylinositol kinase activities > phosphatidylinositol 3-kinase (VPS34) (3); Multi-process regulation > phosphatidylinositol and inositol phosphate system > biosynthesis > phosphatidylinositol kinase activities > phosphatidylinositol 4-kinase activities (21); Multi-process regulation > phosphatidylinositol and inositol phosphate system > biosynthesis > phosphatidylinositol kinase activities > phosphatidylinositol 4-phosphate 5-kinase (PIP5K) (40); Multi-process regulation > phosphatidylinositol and inositol phosphate system > biosynthesis > phosphatidylinositol kinase activities > phosphatidylinositol 3-phosphate 5-kinase (FAB1) (24); Multi-process regulation > phosphatidylinositol and inositol phosphate system > biosynthesis > phosphatidylinositol kinase activities > phosphatidylinositol 3,5-bisphosphate biosynthesis scaffold protein (VAC14) (3)

Multi-process regulation > phosphatidylinositol and inositol phosphate system > biosynthesis > phosphatidylinositol kinase activities > phosphatidylinositol 3-kinase (VPS34) (3):
LOC123102279, LOC123110461, LOC123119462

Multi-process regulation > phosphatidylinositol and inositol phosphate system > biosynthesis > phosphatidylinositol kinase activities > phosphatidylinositol 4-kinase activities (21):
- LOC123055078 (phosphatidylinositol 4-kinase gamma 6)
- LOC123058275 (phosphatidylinositol 4-kinase gamma 1)
- LOC123065338 (phosphatidylinositol 4-kinase gamma 1)
- LOC123074456 (phosphatidylinositol 4-kinase gamma 1)
- LOC123086536 (phosphatidylinositol 4-kinase beta 1)
- LOC123087112 (phosphatidylinositol 4-kinase alpha 1)
- LOC123090849 (phosphatidylinositol 4-kinase alpha 1)
- LOC123091369 (phosphatidylinositol 4-kinase beta 1)
- LOC123095869 (phosphatidylinositol 4-kinase alpha 1)
- LOC123096340 (phosphatidylinositol 4-kinase beta 1)
- LOC123104067 (phosphatidylinositol 4-kinase gamma 5)
- LOC123112289 (phosphatidylinositol 4-kinase gamma 5)
- LOC123121814 (phosphatidylinositol 4-kinase gamma 5)
- LOC123147731 (phosphatidylinositol 4-kinase gamma 4)
- LOC123150150 (phosphatidylinositol 4-kinase gamma 5)
- LOC123161032 (phosphatidylinositol 4-kinase gamma 4)
- LOC123161354 (phosphatidylinositol 4-kinase gamma 5)
- LOC123168748 (phosphatidylinositol 4-kinase gamma 5)
- LOC123169326 (phosphatidylinositol 4-kinase gamma 4)
- LOC123190931 (phosphatidylinositol 4-kinase gamma 6)
- TraesCS2B03G1428500

Multi-process regulation > phosphatidylinositol and inositol phosphate system > biosynthesis > phosphatidylinositol kinase activities > phosphatidylinositol 4-phosphate 5-kinase (PIP5K) (40):
- LOC123110042 (phosphatidylinositol 4-phosphate 5-kinase 2-like)
- LOC123092691 (phosphatidylinositol 4-phosphate 5-kinase 2)
- LOC123101920 (phosphatidylinositol 4-phosphate 5-kinase 2)
- LOC123129098 (phosphatidylinositol 4-phosphate 5-kinase 9)
- LOC123097392 (phosphatidylinositol 4-phosphate 5-kinase 4)
- LOC123090801 (phosphatidylinositol 4-phosphate 5-kinase 1)
- LOC123095807 (phosphatidylinositol 4-phosphate 5-kinase 1)
- LOC123165600 (phosphatidylinositol 4-phosphate 5-kinase 9)
- LOC123190541 (phosphatidylinositol 4-phosphate 5-kinase 9)
- LOC123156265 (phosphatidylinositol 4-phosphate 5-kinase 9)
- LOC123082085 (phosphatidylinositol 4-phosphate 5-kinase 6)
- LOC123094693 (phosphatidylinositol 4-phosphate 5-kinase 6)
- LOC123124572 (phosphatidylinositol 4-phosphate 5-kinase 6)
- LOC123165605 (phosphatidylinositol 4-phosphate 5-kinase 9)
- LOC123106829 (phosphatidylinositol 4-phosphate 5-kinase 6)
- LOC123097390 (phosphatidylinositol 4-phosphate 5-kinase 6)
- LOC123187651 (phosphatidylinositol 4-phosphate 5-kinase 6)
- LOC123085353 (phosphatidylinositol 4-phosphate 5-kinase 2)
- LOC123097991 (phosphatidylinositol 4-phosphate 5-kinase 2)
- LOC123043868 (phosphatidylinositol 4-phosphate 5-kinase 6)
- LOC123115940 (phosphatidylinositol 4-phosphate 5-kinase 6)
- LOC123051742 (phosphatidylinositol 4-phosphate 5-kinase 6)
- LOC123086155 (phosphatidylinositol 4-phosphate 5-kinase 4)
- LOC123087142 (phosphatidylinositol 4-phosphate 5-kinase 1)
- LOC123149958 (phosphatidylinositol 4-phosphate 5-kinase 9-like)
- LOC123092036 (phosphatidylinositol 4-phosphate 5-kinase 6)
- LOC123146265 (phosphatidylinositol 4-phosphate 5-kinase 9)
- LOC123091938 (phosphatidylinositol 4-phosphate 5-kinase 4)
- LOC123087162 (phosphatidylinositol 4-phosphate 5-kinase 1)
- LOC123085907 (phosphatidylinositol 4-phosphate 5-kinase 6)
- LOC123149951 (phosphatidylinositol 4-phosphate 5-kinase 9)
- LOC123055110 (phosphatidylinositol 4-phosphate 5-kinase 9)
- LOC123090818 (phosphatidylinositol 4-phosphate 5-kinase 1)
- LOC123099758 (phosphatidylinositol 4-phosphate 5-kinase 6)
- LOC123119018 (phosphatidylinositol 4-phosphate 5-kinase 2)
- LOC123139994 (phosphatidylinositol 4-phosphate 5-kinase 9)
- LOC123046852 (phosphatidylinositol 4-phosphate 5-kinase 9)
- LOC123072067 (phosphatidylinositol 4-phosphate 5-kinase 2)
- LOC123095828 (phosphatidylinositol 4-phosphate 5-kinase 1)
- LOC123054694 (phosphatidylinositol 4-phosphate 5-kinase 9)

Multi-process regulation > phosphatidylinositol and inositol phosphate system > biosynthesis > phosphatidylinositol kinase activities > phosphatidylinositol 3-phosphate 5-kinase (FAB1) (24):
LOC123039169, LOC123047612, LOC123052276, LOC123055422, LOC123062769, LOC123071593, LOC123079939, LOC123086099, LOC123091924, LOC123097376, LOC123103694, LOC123111923, LOC123121479, LOC123146927, LOC123147653, LOC123149879, LOC123156141, LOC123157132, LOC123162926, LOC123165140, LOC123167413, LOC123168319, LOC123188128, LOC123191243

Multi-process regulation > phosphatidylinositol and inositol phosphate system > biosynthesis > phosphatidylinositol kinase activities > phosphatidylinositol 3,5-bisphosphate biosynthesis scaffold protein (VAC14) (3):
- LOC123085133 (protein VAC14 homolog)
- LOC123098201 (protein VAC14 homolog)
- LOC123092923 (protein VAC14 homolog)
